Organism: Phyllobacterium brassicacearum. Proteins placed by automatic annotation (unreviewed entries).

Member: lipid IVA 3-deoxy-D-manno-octulosonic acid transferase (EC 2.4.99.12). Genes: CU102_01765 (A0A2P7BWF9)
  lipid IVA (E. coli) + CMP-3-deoxy-beta-D-manno-octulosonate = alpha-Kdo-(2->6)-lipid IVA (E. coli) + CMP + H(+) [RHEA:28066]

Pathway: LPS core biosynthesis (bacterial outer membrane biogenesis) in Phyllobacterium brassicacearum.
